Pyrimidine metabolism - Magnetospirillum gryphiswaldense MSR-1
KEGG pathway mgry00240
Organism: Magnetospirillum gryphiswaldense MSR-1 (Prokaryotes > Bacteria > Alphaproteobacteria > Magnetospirillum)
Derived from the reference map by orthology, which does not show that the pathway is active here.
Class: Metabolism > Nucleotide metabolism

Pyrimidine ribonucleotide biosynthesis, UMP => UDP/UTP,CDP/CTP (module M00052, complete in this genome)
(1) UMP <=> UDP. ATP + UMP <=> ADP + UDP (R00158, EC 2.7.4.22). Catalysed by uridylate kinase: pyrH (MSR1_10540).
(2) UDP <=> UTP. ATP + UDP <=> ADP + UTP (R00156, EC 2.7.4.6). Catalysed by nucleoside-diphosphate kinase: ndk (MSR1_23490).
(3) UTP => CTP. ATP + UTP + Ammonia <=> ADP + Orthophosphate + CTP (R00571, EC 6.3.4.2). Catalysed by CTP synthase: pyrG (MSR1_12990). Alternatively: ATP + UTP + L-Glutamine + H2O <=> ADP + Orthophosphate + CTP + L-Glutamate (R00573, EC 6.3.4.2). Catalysed by CTP synthase: pyrG.
(4) CTP <=> CDP. ATP + CDP <=> ADP + CTP (R00570, EC 2.7.4.6). Catalysed by nucleoside-diphosphate kinase: ndk.

De novo pyrimidine biosynthesis, glutamine (+ PRPP) => UMP (module M00051, partly present)
(1) L-Glutamine => Carbamoyl phosphate. 2 ATP + L-Glutamine + HCO3- + H2O <=> 2 ADP + Orthophosphate + L-Glutamate + Carbamoyl phosphate (R00575, EC 6.3.5.5). Catalysed by carbamoyl-phosphate synthase large subunit: carB (MSR1_33230); carbamoyl-phosphate synthase small subunit: carA (MSR1_33240).
(2) Carbamoyl phosphate => N-Carbamoyl-L-aspartate. Carbamoyl phosphate + L-Aspartate <=> Orthophosphate + N-Carbamoyl-L-aspartate (R01397, EC 2.1.3.2). Catalysed by aspartate carbamoyltransferase catalytic subunit: pyrB (MSR1_19090).
(3) N-Carbamoyl-L-aspartate <=> (S)-Dihydroorotate. (S)-Dihydroorotate + H2O <=> N-Carbamoyl-L-aspartate (R01993, EC 3.5.2.3). Catalysed by dihydroorotase: pyrC (MSR1_19080), allB (MSR1_17110).
(4) (S)-Dihydroorotate <=> Orotate. (S)-Dihydroorotate + Quinone <=> Orotate + Hydroquinone (R01868, EC 1.3.5.2). Catalysed by dihydroorotate dehydrogenase: pyrD (MSR1_33680).
(5) Orotate + 5-Phospho-alpha-D-ribose 1-diphosphate <=> Orotidine 5'-phosphate. Orotidine 5'-phosphate + Diphosphate <=> Orotate + 5-Phospho-alpha-D-ribose 1-diphosphate (R01870, EC 2.4.2.10). Catalysed by orotate phosphoribosyltransferase: pyrE (MSR1_07380).
(6) Orotidine 5'-phosphate => UMP. Orotidine 5'-phosphate <=> UMP + CO2 (R00965, EC 4.1.1.23). Catalysed by orotidine-5'-phosphate decarboxylase: pyrF (MSR1_25730).

Pyrimidine deoxyribonucleotide biosynthesis, UDP => dTTP (module M00938, partly present)
(1) UDP => dUDP. dUDP + Thioredoxin disulfide + H2O <=> Thioredoxin + UDP (R02018, EC 1.17.4.1). Catalysed by ribonucleoside-diphosphate reductase alpha chain: nrdZ (MSR1_28910), nrdJ (MSR1_14280).
(2) dUDP <=> dUTP. ATP + dUDP <=> ADP + dUTP (R02331, EC 2.7.4.6). Catalysed by nucleoside-diphosphate kinase: ndk.
(3) dUTP => dUMP. dUTP + H2O <=> dUMP + Diphosphate (R02100, EC 3.6.1.23). Catalysed by dUTP diphosphatase: dut (MSR1_34670).
(4) dUMP => dTMP. 5,10-Methylenetetrahydrofolate + dUMP + NADPH + H+ <=> Tetrahydrofolate + dTMP + NADP+ (R06613, EC 2.1.1.148). Catalysed by thymidylate synthase (FAD): thyX (MSR1_32260).
(5) dTMP => dTDP. ATP + dTMP <=> ADP + dTDP (R02094, EC 2.7.4.9). Catalysed by dTMP kinase: tmk (MSR1_11390).
(6) dTDP <=> dTTP. ATP + dTDP <=> ADP + dTTP (R02093, EC 2.7.4.6). Catalysed by nucleoside-diphosphate kinase: ndk.

Deoxyribonucleotide biosynthesis, ADP/GDP/CDP/UDP => dATP/dGTP/dCTP/dUTP (module M00053, partly present)
(1) ADP => dADP. dADP + Thioredoxin disulfide + H2O <=> Thioredoxin + ADP (R02017, EC 1.17.4.1). Catalysed by ribonucleoside-diphosphate reductase alpha chain: nrdZ, nrdJ.
(2) dADP => dATP. ATP + dADP <=> ADP + dATP (R01137, EC 2.7.4.6). Catalysed by nucleoside-diphosphate kinase: ndk.
(3) New starting compound: GDP => dGDP. dGDP + Thioredoxin disulfide + H2O <=> GDP + Thioredoxin (R02019, EC 1.17.4.1). Catalysed by ribonucleoside-diphosphate reductase alpha chain: nrdZ, nrdJ.
(4) dGDP => dGTP. ATP + dGDP <=> ADP + dGTP (R01857, EC 2.7.4.6). Catalysed by nucleoside-diphosphate kinase: ndk.
(5) New starting compound: CDP => dCDP. dCDP + Thioredoxin disulfide + H2O <=> Thioredoxin + CDP (R02024, EC 1.17.4.1). Catalysed by ribonucleoside-diphosphate reductase alpha chain: nrdZ, nrdJ.
(6) dCDP <=> dCTP. ATP + dCDP <=> ADP + dCTP (R02326, EC 2.7.4.6). Catalysed by nucleoside-diphosphate kinase: ndk.
(7) New starting compound: UDP => dUDP. Reaction R02018 (nrdZ, nrdJ), as in step 1 of module M00938.
(8) dUDP <=> dUTP. Reaction R02331 (ndk), as in step 2 of module M00938.

Further reactions
  3-Oxopropanoate => 3-Hydroxypropanoate. 3-Hydroxypropanoate + NADP+ <=> 3-Oxopropanoate + NADPH + H+ (R09289, EC 1.1.1.-). Catalysed by 3-hydroxypropanoate dehydrogenase: rutE (MSR1_29980); 3-hydroxy acid dehydrogenase / malonic semialdehyde reductase: ydfG (MSR1_11200).
  UMP => Uridine. UMP + H2O <=> Uridine + Orthophosphate (R00963, EC 3.1.3.5). Catalysed by 5'/3'-nucleotidase: surE (MSR1_12140).
  dUMP => dUDP. ATP + dUMP <=> ADP + dUDP (R02098, EC 2.7.4.9). Catalysed by dTMP kinase: tmk.
  dUMP => Deoxyuridine. dUMP + H2O <=> Deoxyuridine + Orthophosphate (R02102, EC 3.1.3.5, 3.1.3.89). Catalysed by 5'/3'-nucleotidase: surE; 5'-nucleotidase: MSR1_06420.
  dTMP => Thymidine. dTMP + H2O <=> Thymidine + Orthophosphate (R01569, EC 3.1.3.5, 3.1.3.89). Catalysed by 5'/3'-nucleotidase: surE; 5'-nucleotidase: MSR1_06420.
  dTTP => dTMP. dTTP + H2O <=> dTMP + Diphosphate (R11323, EC 3.6.1.9, 3.6.1.-). Catalysed by nucleoside triphosphate diphosphatase: mazG (MSR1_11220); nucleoside triphosphate pyrophosphatase: yhdE (MSR1_18360), yceF (MSR1_30380).
  UTP => UMP. UTP + H2O <=> UMP + Diphosphate (R00662, EC 3.6.1.9, 3.6.1.-). Catalysed by nucleoside triphosphate diphosphatase: mazG; nucleoside triphosphate pyrophosphatase: yhdE, yceF.
  CTP => CMP. CTP + H2O <=> CMP + Diphosphate (R00515, EC 3.6.1.9, 3.6.1.-). Catalysed by nucleoside triphosphate diphosphatase: mazG; nucleoside triphosphate pyrophosphatase: yhdE, yceF.
  CMP => Cytidine. CMP + H2O <=> Cytidine + Orthophosphate (R00511, EC 3.1.3.5). Catalysed by 5'/3'-nucleotidase: surE.
  CMP <=> CDP. ATP + CMP <=> ADP + CDP (R00512, EC 2.7.4.25). Catalysed by CMP/dCMP kinase: cmk (MSR1_25870).
  dCMP => Deoxycytidine. dCMP + H2O <=> Deoxycytidine + Orthophosphate (R01664, EC 3.1.3.5, 3.1.3.89). Catalysed by 5'/3'-nucleotidase: surE; 5'-nucleotidase: MSR1_06420.
  dCMP <=> dCDP. ATP + dCMP <=> ADP + dCDP (R01665, EC 2.7.4.25). Catalysed by CMP/dCMP kinase: cmk.
  2'-Deoxy-5-hydroxymethylcytidine-5'-diphosphate => 2'-Deoxy-5-hydroxymethylcytidine-5'-triphosphate. 2'-Deoxy-5-hydroxymethylcytidine-5'-diphosphate + ATP <=> 2'-Deoxy-5-hydroxymethylcytidine-5'-triphosphate + ADP (R00139, EC 2.7.4.6). Catalysed by nucleoside-diphosphate kinase: ndk.
  dCTP => dUTP. dCTP + H2O <=> dUTP + Ammonia (R02325, EC 3.5.4.13). Catalysed by dCTP deaminase: dcd (MSR1_18790).
  2',3'-Cyclic UMP => 3'-UMP. 2',3'-Cyclic UMP + H2O <=> 3'-UMP (R03538, EC 3.1.4.16). Catalysed by 2',3'-cyclic-nucleotide 2'-phosphodiesterase: MSR1_07000.
  3'-UMP => Uridine. 3'-UMP + H2O <=> Uridine + Orthophosphate (R01877, EC 3.1.3.6). Catalysed by 5'/3'-nucleotidase: surE.
  2',3'-Cyclic CMP => 3'-CMP. 2',3'-Cyclic CMP + H2O <=> 3'-CMP (R03929, EC 3.1.4.16). Catalysed by 2',3'-cyclic-nucleotide 2'-phosphodiesterase: MSR1_07000.
  3'-CMP => Cytidine. 3'-CMP + H2O <=> Cytidine + Orthophosphate (R02370, EC 3.1.3.6). Catalysed by 5'/3'-nucleotidase: surE.

Modules complete in this genome
  Pyrimidine ribonucleotide biosynthesis, UMP => UDP/UTP,CDP/CTP (M00052)
